L-lysine biosynthesis via DAP pathway in Thermococcus sibiricus MM 739

Class: Amino-acid biosynthesis. Proteins placed by automatic annotation (unreviewed entries).

Sub-pathway: (S)-tetrahydrodipicolinate from L-aspartate
Step 1 of 4: aspartate kinase (EC 2.7.2.4). Genes: TSIB_1602 (C6A4V8)
  L-aspartate + ATP = 4-phospho-L-aspartate + ADP [RHEA:23776]
Step 3 of 4: 4-hydroxy-tetrahydrodipicolinate synthase (EC 4.3.3.7). Genes: TSIB_1436 (C6A4E2)
  L-aspartate 4-semialdehyde + pyruvate = (2S,4S)-4-hydroxy-2,3,4,5-tetrahydrodipicolinate + H2O + H(+) [RHEA:34171]
